Organism: Tarenaya hassleriana
Source: MapMan bin assignment (PLAZA 5.0)

Genes assigned to this bin (1):
- THA.LOC104821325

MapMan bin: Chromatin organisation > post-translational histone modification > histone lysine methylation > COMPASS histone trimethylation complex > auxiliary component S2Lb
Identifier: 12.3.3.1.4
Parent bin: Chromatin organisation > post-translational histone modification > histone lysine methylation > COMPASS histone trimethylation complex
